Pathway: Viral carcinogenesis - Pongo pygmaeus (Bornean orangutan)
KEGG pathway ppyg05203
Organism: Pongo pygmaeus (Bornean orangutan) (Eukaryotes > Animals > Mammals > Primates)
The steps and any description are KEGG's general ones. This genome's genes are matched to them by orthology.
Class: Human Diseases > Cancer: overview

There is a strong association between viruses and the development of human malignancies. We now know that at least six human viruses, Epstein-Barr virus (EBV), hepatitis B virus (HBV), hepatitis C virus (HCV), human papilloma virus (HPV), human T-cell lymphotropic virus (HTLV-1) and Kaposi's associated sarcoma virus (KSHV) contribute to 10-15% of the cancers worldwide. Via expression of many potent oncoproteins, these tumor viruses promote an aberrant cell-proliferation via modulating cellular cell-signaling pathways and escape from cellular defense system such as blocking apoptosis. Human tumor virus oncoproteins can also disrupt pathways that are necessary for the maintenance of the integrity of host cellular genome. Viruses that encode such activities can contribute to initiation as well as progression of human cancers.

## Interactions and regulation (reference wiring, genes placed by orthology)
Key: -> activation, -| inhibition, => induced expression, =| repressed expression, --- binding, -+- dissociation, ..> indirect effect, -/- lost interaction, ... state change.
MDM2 -| TP53
CREBBP/EP300 -| TP53
PSMC1 group (PSMC1, 129007726 [PSMC1], 129010066 [PSMC1], 129040997 [PSMC1]) -| RB1

## Genes
PKM (129014281): (RefSeq) pyruvate kinase PKM isoform X3 [K00873; EC 2.7.1.40]
PIK3CD (129008277): (RefSeq) phosphatidylinositol 4,5-bisphosphate 3-kinase catalytic subunit delta isoform isoform X1 [K00922; EC 2.7.1.153]
PIK3CB (129033450): (RefSeq) phosphatidylinositol 4,5-bisphosphate 3-kinase catalytic subunit beta isoform isoform X1 [K00922; EC 2.7.1.153]
PIK3CA (129034089): (RefSeq) phosphatidylinositol 4,5-bisphosphate 3-kinase catalytic subunit alpha isoform [K00922; EC 2.7.1.153]
CDK1 (129006414): (RefSeq) cyclin-dependent kinase 1 [K02087; EC 2.7.11.22, 2.7.11.23]
CDK4 (129009437): (RefSeq) cyclin-dependent kinase 4 [K02089; EC 2.7.11.22]
CDK6 (129040040): (RefSeq) cyclin-dependent kinase 6 [K02091; EC 2.7.11.22]
ATP6V0D1 (129015630): V-type H+-transporting ATPase subunit d [K02146]
ATP6V0D2 (129043097): V-type H+-transporting ATPase subunit d [K02146]
BAD (129008804): Bcl-2-antagonist of cell death [K02158]
BAX (129020237): (RefSeq) apoptosis regulator BAX isoform X2 [K02159]
CASP3 (129034663): (RefSeq) caspase-3 [K02187; EC 3.4.22.56]
CDK2 (129009303): (RefSeq) cyclin-dependent kinase 2 isoform X1 [K02206; EC 2.7.11.22]
CHEK1 (129007121): (RefSeq) serine/threonine-protein kinase Chk1 isoform X1 [K02216; EC 2.7.11.1]
POLB (129043122): (RefSeq) DNA polymerase beta isoform X1 [K02330; EC 2.7.7.7, 4.2.99.-]
NFKB1 (129034831): nuclear factor NF-kappa-B p105 subunit [K02580]
PIK3R2 (129020276): phosphoinositide-3-kinase regulatory subunit alpha/beta/delta [K02649]
PIK3R1 (129036613): phosphoinositide-3-kinase regulatory subunit alpha/beta/delta [K02649]
PIK3R3 (129037454): phosphoinositide-3-kinase regulatory subunit alpha/beta/delta [K02649]
HRAS (129007179): GTPase HRas [K02833]
129007726: 26S proteasome regulatory subunit T2 [K03062]
129010066: 26S proteasome regulatory subunit T2 [K03062]
PSMC1 (129013330): 26S proteasome regulatory subunit T2 [K03062]
129040997: 26S proteasome regulatory subunit T2 [K03062]
TBPL2 (129012213): transcription initiation factor TFIID TATA-box-binding protein [K03120]
TBPL1 (129037976): transcription initiation factor TFIID TATA-box-binding protein [K03120]
TBP (129038166): transcription initiation factor TFIID TATA-box-binding protein [K03120]
GTF2A2 (129014256): transcription initiation factor TFIIA small subunit [K03123]
GTF2B (129031307): transcription initiation factor TFIIB [K03124]
GTF2E1 (129033065): transcription initiation factor TFIIE subunit alpha [K03136]
GTF2E2 (129042224): transcription initiation factor TFIIE subunit beta [K03137]
GTF2H1 (129007227): (RefSeq) general transcription factor IIH subunit 1 isoform X1 [K03141]
129037580: general transcription factor IIH subunit 2 [K03142]
GTF2H3 (129010181): (RefSeq) general transcription factor IIH subunit 3 isoform X1 [K03143]
GTF2H4 (129038500): (RefSeq) general transcription factor IIH subunit 4 [K03144]
LTBR (129010103): lymphotoxin beta receptor TNFR superfamily member 3 [K03159]
TRADD (129015612): tumor necrosis factor receptor type 1-associated DEATH domain protein [K03171]
TRAF1 (129044168): TNF receptor-associated factor 1 [K03172]
TRAF2 (129044456): (RefSeq) TNF receptor-associated factor 2 isoform X1 [K03173; EC 2.3.2.27]
TRAF3 (129013033): TNF receptor-associated factor 3 [K03174]
CDC20 (129038527): cell division cycle 20, cofactor of APC complex [K03363]
SKP2 (129036105): F-box and leucine-rich repeat protein 1 (S-phase kinase-associated protein 2) [K03875]
C3 (129019382): complement C3 [K03990]
CCR3 (129033460): C-C chemokine receptor type 3 [K04178]
CCR4 (129034211): C-C chemokine receptor type 4 [K04179]
CCR5 (129033933): C-C chemokine receptor type 5 [K04180]
CCR8 (129034037): C-C chemokine receptor type 8 [K04183]
PRKACA (129019356): (RefSeq) cAMP-dependent protein kinase catalytic subunit alpha isoform X1 [K04345; EC 2.7.11.11]
PRKACB (129034992): (RefSeq) cAMP-dependent protein kinase catalytic subunit beta isoform X1 [K04345; EC 2.7.11.11]
PRKACG (129044040): (RefSeq) cAMP-dependent protein kinase catalytic subunit gamma [K04345; EC 2.7.11.11]
GRB2 (129016725): growth factor receptor-bound protein 2 [K04364]
MAPK3 (129015849): (RefSeq) mitogen-activated protein kinase 3 [K04371; EC 2.7.11.24]
MAPK1 (129022833): (RefSeq) mitogen-activated protein kinase 1 [K04371; EC 2.7.11.24]
129014315: cyclic AMP-dependent transcription factor ATF-4 [K04374]
ATF4 (129023445): cyclic AMP-dependent transcription factor ATF-4 [K04374]
SRF (129038819): serum response factor [K04378]
129024652: Ras-related C3 botulinum toxin substrate 1 [K04392]
RAC1 (129041044): Ras-related C3 botulinum toxin substrate 1 [K04392]
CDC42 (129044198): cell division control protein 42 [K04393]
CASP8 (129032088): (RefSeq) caspase-8 isoform X1 [K04398; EC 3.4.22.61]
MAPKAPK2 (129032168): (RefSeq) MAP kinase-activated protein kinase 2 [K04443; EC 2.7.11.1]
JUN (129036837): transcription factor AP-1 [K04448]
ATF2 (129031088): cyclic AMP-dependent transcription factor ATF-2 [K04450]
TP53 (129017148): (RefSeq) cellular tumor antigen P53 [K04451]
NFKB2 (129006748): nuclear factor of kappa light polypeptide gene enhancer in B-cells 2 [K04469]
CREBBP (129016353): (RefSeq) CREB-binding protein isoform X3 [K04498; EC 2.3.1.48]
EP300 (129023295): (RefSeq) histone acetyltransferase p300 isoform X1 [K04498; EC 2.3.1.48]
CCND1 (129008462): G1/S-specific cyclin-D1 [K04503]
RHOA (129033357): Ras homolog gene family, member A [K04513]
RBL1 (129021833): retinoblastoma-like protein 1 [K04681]
CDKN2B (129043707): cyclin-dependent kinase inhibitor 2B [K04685]
STAT3 (129017274): signal transducer and activator of transcription 3 [K04692]
IRF9 (129012854): interferon regulatory factor 9 [K04693]
NFKBIA (129013001): NF-kappa-B inhibitor alpha [K04734]
RELA (129008417): transcription factor p65 [K04735]
IL6ST (129036604): interleukin 6 signal transducer [K05060]
IRF3 (129019711): interferon regulatory factor 3 [K05411]
ACTN1 (129012146): actinin alpha 1/4 [K05699]
ACTN4 (129019625): actinin alpha 1/4 [K05699]
SRC (129021838): (RefSeq) proto-oncogene tyrosine-protein kinase Src isoform X1 [K05704; EC 2.7.10.2]
PXN (129009570): paxillin [K05760]
SCIN (129041321): gelsolin [K05768]
GSN (129043926): gelsolin [K05768]
LYN (129042316): (RefSeq) tyrosine-protein kinase Lyn isoform X1 [K05854; EC 2.7.10.2]
SYK (129043982): (RefSeq) tyrosine-protein kinase SYK isoform X1 [K05855; EC 2.7.10.2]
CREB1 (129031993): cyclic AMP-responsive element-binding protein 1 [K05870]
RBPJL (129021992): recombining binding protein suppressor of hairless [K06053]
RBPJ (129035030): recombining binding protein suppressor of hairless [K06053]
KAT2A (129017264): (RefSeq) histone acetyltransferase KAT2A isoform X1 [K06062; EC 2.3.1.48]
KAT2B (129032542): (RefSeq) histone acetyltransferase KAT2B [K06062; EC 2.3.1.48]
SNW1 (129012159): (RefSeq) SNW domain-containing protein 1 isoform X1 [K06063]
HDAC1 (129020387): (RefSeq) histone deacetylase 1 isoform X1 [K06067; EC 3.5.1.98]
HDAC2 (129038338): (RefSeq) histone deacetylase 2 [K06067; EC 3.5.1.98]
RB1 (129011272): (RefSeq) retinoblastoma-associated protein isoform X1 [K06618]
CDKN2A (129043706): cyclin-dependent kinase inhibitor 2A [K06621]
CDKN1B (129010319): cyclin-dependent kinase inhibitor 1B [K06624]
CDKN1A (129038566): cyclin-dependent kinase inhibitor 1A [K06625]
CCNE1 (129020992): (RefSeq) G1/S-specific cyclin-E1 isoform X1 [K06626]
CCNE2 (129042533): (RefSeq) G1/S-specific cyclin-E2 isoform X1 [K06626]
CCNA1 (129011458): (RefSeq) cyclin-A1 isoform X1 [K06627]
CCNA2 (129034946): (RefSeq) cyclin-A2 isoform X2 [K06627]
YWHAE (129018249): (RefSeq) 14-3-3 protein epsilon isoform X1 [K06630]
MDM2 (129009950): (RefSeq) E3 ubiquitin-protein ligase Mdm2 isoform X1 [K06643; EC 2.3.2.27]
MAD1L1 (129040256): mitotic spindle assembly checkpoint protein MAD1 [K06679]
129037895: MHC class I antigen [K06751]
129038112: MHC class I antigen [K06751]
129038113: MHC class I antigen [K06751]
129038117: MHC class I antigen [K06751]
129038150: MHC class I antigen [K06751]
129039297: MHC class I antigen [K06751]
129039300: MHC class I antigen [K06751]
129039301: MHC class I antigen [K06751]
129039302: MHC class I antigen [K06751]
129039303: MHC class I antigen [K06751]
134739790: MHC class I antigen [K06751]
IKBKG (129023798): inhibitor of nuclear factor kappa-B kinase subunit gamma [K07210]
KRAS (129009714): GTPase KRas [K07827]
NRAS (129019833): GTPase NRas [K07828]
RASA2 (129032623): Ras GTPase-activating protein 2 [K08053]
HPN (129020428): (RefSeq) serine protease hepsin isoform X1 [K08665; EC 3.4.21.106]
CREB5 (129040906): cyclic AMP-responsive element-binding protein 5 [K09047]
CREB3L1 (129008044): cyclic AMP-responsive element-binding protein 3 [K09048]
CREB3L4 (129019132): cyclic AMP-responsive element-binding protein 3 [K09048]
CREB3L3 (129020317): cyclic AMP-responsive element-binding protein 3 [K09048]
CREB3L2 (129040410): cyclic AMP-responsive element-binding protein 3 [K09048]
CREB3 (129044236): cyclic AMP-responsive element-binding protein 3 [K09048]
ATF6B (129039437): cyclic AMP-dependent transcription factor ATF-6 beta [K09049]
REL (129030131): c-Rel proto-oncogene protein [K09254]
IRF7 (129007182): interferon regulatory factor 7 [K09447]
DNAJA3 (129016362): DnaJ homolog subfamily A member 3 [K09504]
TRAF5 (129033607): TNF receptor-associated factor 5 [K09849]
PMAIP1 (129019115): phorbol-12-myristate-13-acetate-induced protein 1 [K10131]
CCND2 (129010881): G1/S-specific cyclin-D2 [K10151]
CCND3 (129039518): G1/S-specific cyclin-D3 [K10152]
UBE3A (129013539): (RefSeq) ubiquitin-protein ligase E3A isoform X1 [K10587; EC 2.3.2.26]
DDB1 (129008925): (RefSeq) DNA damage-binding protein 1 [K10610]
UBR4 (129045254): (RefSeq) E3 ubiquitin-protein ligase UBR4 isoform X4 [K10691; EC 2.3.2.27]
JAK1 (129034648): (RefSeq) tyrosine-protein kinase JAK1 isoform X1 [K11217; EC 2.7.10.2]
JAK3 (129020970): (RefSeq) tyrosine-protein kinase JAK3 [K11218; EC 2.7.10.2]
129017271: signal transducer and activator of transcription 5A [K11223]
STAT5B (129017272): signal transducer and activator of transcription 5B [K11224]
H2BC21 (129012517): histone H2B [K11252]
H2BC18 (129020854): histone H2B [K11252]
129024729: histone H2B [K11252]
129024731: histone H2B [K11252]
129024822: histone H2B [K11252]
129033889: histone H2B [K11252]
H2BC12 (129038066): histone H2B [K11252]
129038067: histone H2B [K11252]
129038068: histone H2B [K11252]
129038069: histone H2B [K11252]
129038070: histone H2B [K11252]
129038086: histone H2B [K11252]
129038400: histone H2B [K11252]
129038402: histone H2B [K11252]
H2BC4 (129038409): histone H2B [K11252]
H2BC3 (129038410): histone H2B [K11252]
129038411: histone H2B [K11252]
129038413: histone H2B [K11252]
129038464: histone H2B [K11252]
H2BC1 (129038570): histone H2B [K11252]
129038571: histone H2B [K11252]
H2BC17 (129039245): histone H2B [K11252]
H2BK1 (129040136): histone H2B [K11252]
H2BC26 (129041282): histone H2B [K11252]
129041289: histone H2B [K11252]
H4C16 (129010400): histone H4 [K11254]
129020875: histone H4 [K11254]
H4C15 (129020885): histone H4 [K11254]
129038071: histone H4 [K11254]
129038072: histone H4 [K11254]
H4C9 (129038073): histone H4 [K11254]
129038726: histone H4 [K11254]
HDAC3 (129037343): (RefSeq) histone deacetylase 3 isoform X1 [K11404; EC 3.5.1.98]
HDAC8 (129024282): (RefSeq) histone deacetylase 8 isoform X1 [K11405; EC 3.5.1.98]
HDAC5 (129016838): (RefSeq) histone deacetylase 5 isoform X1 [K11406; EC 3.5.1.98]
HDAC4 (129031308): (RefSeq) histone deacetylase 4 isoform X1 [K11406; EC 3.5.1.98]
HDAC6 (129024299): (RefSeq) histone deacetylase 6 isoform X1 [K11407; EC 3.5.1.98]
HDAC7 (129009690): (RefSeq) histone deacetylase 7 isoform X1 [K11408; EC 3.5.1.98]
HDAC9 (129041340): (RefSeq) histone deacetylase 9 isoform X1 [K11409; EC 3.5.1.98]
HDAC11 (129034155): (RefSeq) histone deacetylase 11 isoform X1 [K11418; EC 3.5.1.98]
DDX3X (129024297): (RefSeq) ATP-dependent RNA helicase DDX3X isoform X1 [K11594; EC 5.6.2.7]
USP7 (129014988): (RefSeq) ubiquitin carboxyl-terminal hydrolase 7 isoform X1 [K11838; EC 3.4.19.12]
DLG1 (129032723): disks large protein 1 [K12076]
EGR2 (129006569): early growth response protein 2 [K12496]
EGR3 (129042339): early growth response protein 3 [K12497]
129008603: heterogeneous nuclear ribonucleoprotein K-like [K12886]
129034066: heterogeneous nuclear ribonucleoprotein K-like [K12886]
HNRNPK (129044086): (RefSeq) heterogeneous nuclear ribonucleoprotein K isoform X1 [K12886]
129011548: bcl-2 homologous antagonist/killer-like [K14021]
BAK1 (129037905): (RefSeq) bcl-2 homologous antagonist/killer isoform X1 [K14021]
129012516: voltage-dependent anion channel protein 3 [K15041]
VDAC3 (129043124): voltage-dependent anion channel protein 3 [K15041]
VAC14 (129015570): vacuole morphology and inheritance protein 14 [K15305]
RANBP1 (129022891): Ran-binding protein 1 [K15306]
SP100 (129031406): nuclear body protein Sp100 [K15413]
SND1 (129041440): staphylococcal nuclease domain-containing protein 1 [K15979]
SCRIB (129042198): protein scribble [K16175]
EIF2AK2 (129025668): (RefSeq) interferon-induced, double-stranded RNA-activated protein kinase [K16195; EC 2.7.11.1]
YWHAB (129021758): (RefSeq) 14-3-3 protein beta\/alpha [K16197]
129023966: 14-3-3 protein zeta\/delta-like [K16197]
YWHAQ (129029556): (RefSeq) 14-3-3 protein theta [K16197]
YWHAZ (129043098): (RefSeq) 14-3-3 protein zeta\/delta isoform X1 [K16197]
129043442: 14-3-3 protein zeta\/delta-like [K16197]
YWHAH (129023569): (RefSeq) 14-3-3 protein eta [K16198]
YWHAG (129041189): (RefSeq) 14-3-3 protein gamma [K16198]
RBL2 (129015464): retinoblastoma-like protein 2 [K16332]
HDAC10 (129023432): (RefSeq) polyamine deacetylase HDAC10 isoform X2 [K18671; EC 3.5.1.98]
